# Galactose metabolism - Quercus suber (cork oak)
KEGG pathway qsu00052
Organism: Quercus suber (cork oak) (Eukaryotes > Plants > Eudicots > Beech family)
Genes are placed on KEGG's reference pathway by orthology. The organism may not use every step.
Class: Metabolism > Carbohydrate metabolism

[Galactose degradation, Leloir pathway, galactose => alpha-D-glucose-1P (module M00632, partly present)]
1. D-Galactose <=> alpha-D-Galactose (R10619, EC 5.1.3.3). Catalysed by aldose 1-epimerase: 111988576, 112019547, 112026409, 112026414.
2. alpha-D-Galactose => alpha-D-Galactose 1-phosphate. Reaction R01092. No gene is listed for this step.
3. alpha-D-Galactose 1-phosphate + UDP-glucose <=> UDP-alpha-D-galactose + D-Glucose 1-phosphate. UDP-glucose + alpha-D-Galactose 1-phosphate <=> D-Glucose 1-phosphate + UDP-alpha-D-galactose (R00955, EC 2.7.7.12). Catalysed by UDPglucose--hexose-1-phosphate uridylyltransferase: 111997127.
4. UDP-alpha-D-galactose <=> UDP-glucose. UDP-glucose <=> UDP-alpha-D-galactose (R00291, EC 5.1.3.2). Catalysed by UDP-glucose 4-epimerase: 112016003, 111990480.

[Further reactions]
- D-Tagatose 6-phosphate <=> D-Tagatose 1,6-bisphosphate. D-Tagatose 6-phosphate + ATP <=> D-Tagatose 1,6-bisphosphate + ADP (R03236, EC 2.7.1.11). Catalysed by 6-phosphofructokinase 1: 111985497, 112019692, 111991594, 112016389, 112033863, 112003424, 112032505, 112023695.
- D-Tagatose 6-phosphate <=> D-Tagatose 1,6-bisphosphate. CTP + D-Tagatose 6-phosphate <=> CDP + D-Tagatose 1,6-bisphosphate (R03237, EC 2.7.1.11). Catalysed by 6-phosphofructokinase 1: 111985497, 112019692, 111991594, 112016389, 112033863, 112003424, 112032505, 112023695.
- D-Tagatose 6-phosphate <=> D-Tagatose 1,6-bisphosphate. UTP + D-Tagatose 6-phosphate <=> UDP + D-Tagatose 1,6-bisphosphate (R03238, EC 2.7.1.11). Catalysed by 6-phosphofructokinase 1: 111985497, 112019692, 111991594, 112016389, 112033863, 112003424, 112032505, 112023695.
- D-Tagatose 6-phosphate <=> D-Tagatose 1,6-bisphosphate. ITP + D-Tagatose 6-phosphate <=> IDP + D-Tagatose 1,6-bisphosphate (R03239, EC 2.7.1.11). Catalysed by 6-phosphofructokinase 1: 111985497, 112019692, 111991594, 112016389, 112033863, 112003424, 112032505, 112023695.
- alpha-D-Galactose 1-phosphate <=> UDP-alpha-D-galactose. UTP + alpha-D-Galactose 1-phosphate <=> Diphosphate + UDP-alpha-D-galactose (R00502, EC 2.7.7.64). Catalysed by UDP-sugar pyrophosphorylase: 111984090, 111999283.
- Lactose => alpha-D-Glucose + D-Galactose. Lactose + H2O <=> alpha-D-Glucose + D-Galactose (R01678, EC 3.2.1.23). Catalysed by beta-galactosidase: 111984298; beta-galactosidase: 111995106, 111995108.
- alpha-D-Glucose <=> alpha-D-Glucose 6-phosphate. ATP + alpha-D-Glucose <=> ADP + alpha-D-Glucose 6-phosphate (R01786, EC 2.7.1.1). Catalysed by hexokinase: 111988283, 112003465, 112003466, 112003471, 112017256, 112026516.
- Galactan => D-Galactose. Galactan + H2O <=> D-Galactose + Galactan (R01105, EC 3.2.1.23). Catalysed by beta-galactosidase: 111984298.
- UDP-alpha-D-galactose => alpha-D-Galactosyl-(1->3)-1D-myo-inositol. UDP-alpha-D-galactose + myo-Inositol <=> UDP + alpha-D-Galactosyl-(1->3)-1D-myo-inositol (R01192, EC 2.4.1.123). Catalysed by inositol 3-alpha-galactosyltransferase: 112034065, 112007268, 112028689, 111994281, 112018353, 112007240, 112007256, 112022333, 112026042, 111996465, 111996474, 112027056, 112023339.
- alpha-D-Galactosyl-(1->3)-1D-myo-inositol <=> D-Galactose + myo-Inositol. alpha-D-Galactosyl-(1->3)-1D-myo-inositol + H2O <=> myo-Inositol + D-Galactose (R01194, EC 3.2.1.22). Catalysed by alpha-galactosidase: 111998944, 111985094, 112028760, 112022569, 112023047.
- Sucrose + alpha-D-Galactosyl-(1->3)-1D-myo-inositol => Raffinose. alpha-D-Galactosyl-(1->3)-1D-myo-inositol + Sucrose <=> myo-Inositol + Raffinose (R02411, EC 2.4.1.82). Catalysed by raffinose synthase: 112039055, 112029802, 111996023, 112014554, 112000223, 112004719, 111991499.
- Raffinose => Sucrose. Raffinose + H2O <=> D-Galactose + Sucrose (R01103, EC 3.2.1.22). Catalysed by alpha-galactosidase: 111998944, 111985094, 112028760, 112022569, 112023047.
- Sucrose => D-Glucose + D-Fructose. Sucrose + H2O <=> D-Fructose + D-Glucose (R00801, EC 3.2.1.20, 3.2.1.26). Catalysed by alpha-glucosidase: 112000639, 112031505; beta-fructofuranosidase: 111989483, 112020346, 111995137, 111995138, 112010963, 111995119, 112040220, 112040235.
- Raffinose => Melibiose. Raffinose + H2O <=> Melibiose + D-Fructose (R02410, EC 3.2.1.26). Catalysed by beta-fructofuranosidase: 111989483, 112020346, 111995137, 111995138, 112010963, 111995119, 112040220, 112040235.
- Melibiose => D-Galactose + D-Glucose. Melibiose + H2O <=> D-Galactose + D-Glucose (R01101, EC 3.2.1.22). Catalysed by alpha-galactosidase: 111998944, 111985094, 112028760, 112022569, 112023047.
- Raffinose => Stachyose. alpha-D-Galactosyl-(1->3)-1D-myo-inositol + Raffinose <=> myo-Inositol + Stachyose (R03418, EC 2.4.1.67). Catalysed by stachyose synthetase: 112016343.
- Stachyose => D-Galactose + Raffinose. Stachyose + H2O <=> Raffinose + D-Galactose (R03634, EC 3.2.1.22). Catalysed by alpha-galactosidase: 111998944, 111985094, 112028760, 112022569, 112023047.
- Stachyose => D-Gal alpha 1->6D-Gal alpha 1->6D-Glucose. Stachyose + H2O <=> D-Gal alpha 1->6D-Gal alpha 1->6D-Glucose + D-Fructose (R03635, EC 3.2.1.26). Catalysed by beta-fructofuranosidase: 111989483, 112020346, 111995137, 111995138, 112010963, 111995119, 112040220, 112040235.
- D-Gal alpha 1->6D-Gal alpha 1->6D-Glucose => Melibiose + D-Galactose. D-Gal alpha 1->6D-Gal alpha 1->6D-Glucose + H2O <=> D-Galactose + Melibiose (R05549, EC 3.2.1.22). Catalysed by alpha-galactosidase: 111998944, 111985094, 112028760, 112022569, 112023047.
- D-Glucose 1-phosphate <=> UDP-glucose. UTP + D-Glucose 1-phosphate <=> Diphosphate + UDP-glucose (R00289, EC 2.7.7.64, 2.7.7.9). Catalysed by UTP--glucose-1-phosphate uridylyltransferase: 111982955, 112038318; UDP-sugar pyrophosphorylase: 111984090, 111999283.
- D-Glucose 1-phosphate <=> alpha-D-Glucose 6-phosphate (R00959, EC 5.4.2.2). Catalysed by phosphoglucomutase: 112032857, 112021148.
- 3-beta-D-Galactosyl-sn-glycerol <=> Glycerol + D-Galactose. 3-beta-D-Galactosyl-sn-glycerol + H2O <=> D-Galactose + Glycerol (R01104, EC 3.2.1.22). Catalysed by alpha-galactosidase: 111998944, 111985094, 112028760, 112022569, 112023047.
- Epimelibiose <=> D-Mannose + D-Galactose. Epimelibiose + H2O <=> D-Mannose + D-Galactose (R01329, EC 3.2.1.22). Catalysed by alpha-galactosidase: 111998944, 111985094, 112028760, 112022569, 112023047.
- Melibiitol <=> D-Sorbitol + D-Galactose. Melibiitol + H2O <=> D-Sorbitol + D-Galactose (R02926, EC 3.2.1.22). Catalysed by alpha-galactosidase: 111998944, 111985094, 112028760, 112022569, 112023047.

[Compounds on the reference map, across all species]
UDP-glucose; D-Glucose; UDP-alpha-D-galactose; D-Fructose 6-phosphate; Sucrose; D-Fructose; D-Glucose 1-phosphate; Glycerone phosphate; Glycerol; D-Glyceraldehyde 3-phosphate; D-Galactose; myo-Inositol; D-Mannose; Lactose; alpha-D-Glucose; alpha-D-Galactose 1-phosphate; Raffinose; D-Glyceraldehyde; alpha-D-Glucose 6-phosphate; D-Sorbitol; D-Tagatose; D-Galactonate; alpha-D-Galactose; D-Tagatose 6-phosphate; D-Galactose 6-phosphate; N-Acetyl-D-galactosamine; 2-Dehydro-3-deoxy-D-galactonate; alpha-D-Galactosyl-(1->3)-1D-myo-inositol; 2-Dehydro-3-deoxy-6-phospho-D-galactonate; Stachyose; Galactitol; D-Galactosamine; D-Galactono-1,5-lactone; D-Galactono-1,4-lactone; UDP-alpha-D-galactofuranose; D-Tagatose 1,6-bisphosphate; Lactose 6'-phosphate; Melibiitol; Epimelibiose; 3-beta-D-Galactosyl-sn-glycerol; Melibiose; D-Gal alpha 1->6D-Gal alpha 1->6D-Glucose; Galactan; Galactitol 1-phosphate; N-Acetyl-D-galactosamine 6-phosphate; D-Galactosamine 6-phosphate

[Related pathways]
- Glycolysis / Gluconeogenesis; Pentose phosphate pathway; Pentose and glucuronate interconversions; Fructose and mannose metabolism; Amino sugar and nucleotide sugar metabolism
